One subsystem of 187982.4 (emmamglass/ProbioticsAndWomensHealth), a genome-scale metabolic model of Amycolatopsis palatopharyngis: 8 reactions and 19 genes.
The model file names no subsystems; reactions are grouped by the subsystem or pathway that their identifiers have in BiGG, VMH, KEGG or MetaCyc, so a group may be only a fragment of its pathway.
The model names genes by KEGG entries, such as bsd:BLASA_1284. These are probably homologs, not this organism's own genes.

1. 4-Glutathionyl Cyclophosphamide Hydrolase, EC 2.5.1.18
   Aldophosphamide + GSH <=> 4-Glutathionyl cyclophosphamide + H2O  (cytosol)
   Genes: bsd:BLASA_1284 or ppul:RO07_15640 or ccup:BKK81_23820 or cgc:Cyagr_0204 or bbt:BBta_6889 or thi:THI_2919

2. 2-phenyl-1,3-propanediol monocarbamate:NAD+ oxidoreductase, EC 1.1.1.1
   2-Phenyl-1,3-propanediol monocarbamate + NAD <=> 3-Carbamoyl-2-phenylpropionaldehyde + NADH + H+  (cytosol)
   Genes: sai:Saci_2126 or tvo:TVG1348694 or hau:Haur_4348 or msm:MSMEG_6616 or aja:AJAP_28605 or bxe:Bxe_B2518 or mdx:BTO20_12475 or pmad:BAY61_23420

3. 4-hydroxy-5-phenyltetrahydro-1,3-oxazin-2-one:NAD+ oxidoreductase, EC 1.1.1.1
   4-Hydroxy-5-phenyltetrahydro-1,3-oxazin-2-one + NAD => 5-Phenyl-1,3-oxazinane-2,4-dione + NADH + H+  (cytosol)
   Genes: sai:Saci_2126 or tvo:TVG1348694 or hau:Haur_4348 or msm:MSMEG_6616 or aja:AJAP_28605 or bxe:Bxe_B2518 or mdx:BTO20_12475 or pmad:BAY61_23420

4. alcophosphamide:NAD+ oxidoreductase, EC 1.1.1.1
   NADH + H+ + Aldophosphamide <=> Alcophosphamide + NAD  (cytosol)
   Genes: sai:Saci_2126 or tvo:TVG1348694 or hau:Haur_4348 or msm:MSMEG_6616 or aja:AJAP_28605 or bxe:Bxe_B2518 or mdx:BTO20_12475 or pmad:BAY61_23420

5. tamoxifen,NADPH:oxygen oxidoreductase (N-oxide-forming), EC 1.14.13.8
   Tamoxifen + NADPH + O2 <=> Tamoxifen N-oxide + H2O + NADP  (cytosol)
   Genes: strd:NI25_35640 or kit:CFP65_0598

6. Demethylcitalopram:Oxygen Oxidoreductase(Deaminating)(Flavin-Containing), EC 1.4.3.4
   Demethylcitalopram + H2O + O2 => Methanamine + Citalopram aldehyde + H2O2  (cytosol)
   Genes: gta:BCM27_12910 or micc:AUP74_02000 or roa:Pd630_LPD02323

7. Citalopram:oxygen oxidoreductase(deaminating)(flavin-containing), EC 1.4.3.4
   Citalopram + H2O + O2 <=> H2O2 + (CH3)2NH + Citalopram aldehyde  (cytosol)
   Genes: gta:BCM27_12910 or micc:AUP74_02000 or roa:Pd630_LPD02323

8. Didemethylcitalopram:Oxygen Oxidoreductase(Deaminating)(Flavin-Containing), EC 1.4.3.4
   Didemethylcitalopram + H2O + O2 => NH3 + H2O2 + Citalopram aldehyde  (cytosol)
   Genes: gta:BCM27_12910 or micc:AUP74_02000 or roa:Pd630_LPD02323

Subsystem: Drug metabolism - cytochrome P450